One subsystem of AGORA2 Streptococcus pneumoniae 70585, a genome-scale metabolic model of Streptococcus pneumoniae 70585, version 2.01: 471 reactions and 129 genes (part 1 of 3).

reaction | equation | compartment | EC | gene rule | PMID
Transport of D-Glucuronate (in),1-hydroxy S-ibuprofen-glucuronide | 1-hydroxy S-ibuprofen-glucuronide [extracellular space] => 1-hydroxy S-ibuprofen-glucuronide [cytosol] | several | - | 488221.3.2272_58.peg | -
beta-glucuronidase reaction product export,1-hydroxy S-ibuprofen | 1-hydroxy S-ibuprofen [cytosol] => 1-hydroxy S-ibuprofen [extracellular space] | several | - | - | -
transport of D-Glucuronate 1-OH-midazolam-glucuronide | 1-OH-midazolam-glucuronide [extracellular space] => 1-OH-midazolam-glucuronide [cytosol] | several | - | 488221.3.2272_58.peg | -
beta-glucuronidase reaction product export 1-OH-midazolam | 1-OH-midazolam [cytosol] => 1-OH-midazolam [extracellular space] | several | - | - | -
transport of D-Glucuronate 2-hydroxy-atorvastatin-acyl-glucuronide | 2-hydroxy-atorvastatin-acyl-glucuronide [extracellular space] => 2-hydroxy-atorvastatin-acyl-glucuronide [cytosol] | several | - | 488221.3.2272_58.peg | -
beta-glucuronidase reaction product export 2-hydroxy-atorvastatin-acid / ortho-hydroxy-atorvastatin acid | 2-hydroxy-atorvastatin-acid / ortho-hydroxy-atorvastatin acid [cytosol] => 2-hydroxy-atorvastatin-acid / ortho-hydroxy-atorvastatin acid [extracellular space] | several | - | - | -
transport of D-Glucuronate 2-hydroxy-atorvastatin-lactone-glucuronide | 2-hydroxy-atorvastatin-lactone-glucuronide [extracellular space] => 2-hydroxy-atorvastatin-lactone-glucuronide [cytosol] | several | - | 488221.3.2272_58.peg | -
beta-glucuronidase reaction product export 2-hydroxy-atorvastatin-lactone / ortho-hydroxy-atorvastatin lactone | 2-hydroxy-atorvastatin-lactone / ortho-hydroxy-atorvastatin lactone [cytosol] => 2-hydroxy-atorvastatin-lactone / ortho-hydroxy-atorvastatin lactone [extracellular space] | several | - | - | -
Transport of D-Glucuronate (in),2-hydroxy S-ibuprofen-glucuronide | 2-hydroxy S-ibuprofen-glucuronide [extracellular space] => 2-hydroxy S-ibuprofen-glucuronide [cytosol] | several | - | 488221.3.2272_58.peg | -
beta-glucuronidase reaction product export,2-hydroxy-S-ibuprofen | 2-hydroxy-S-ibuprofen [cytosol] => 2-hydroxy-S-ibuprofen [extracellular space] | several | - | - | -
transport of D-Glucuronate 2-Hydroxy Carbamazepine Glucuronide | 2-Hydroxy Carbamazepine Glucuronide [extracellular space] => 2-Hydroxy Carbamazepine Glucuronide [cytosol] | several | - | 488221.3.2272_58.peg | -
beta-glucuronidase reaction product export 2-Hydroxycarbamazepine | 2-Hydroxycarbamazepine [cytosol] => 2-Hydroxycarbamazepine [extracellular space] | several | - | - | -
transport of D-Glucuronate 2-Hydroxymetronidazole Glucuronide | 2-Hydroxymetronidazole Glucuronide [extracellular space] => 2-Hydroxymetronidazole Glucuronide [cytosol] | several | - | 488221.3.2272_58.peg | -
beta-glucuronidase reaction product export 2-Hydroxymetronidazole | 2-Hydroxymetronidazole [cytosol] => 2-Hydroxymetronidazole [extracellular space] | several | - | - | -
Transport of D-Glucuronate (in),3-hydroxy S-ibuprofen-glucuronide | 3-hydroxy S-ibuprofen-glucuronide [extracellular space] => 3-hydroxy S-ibuprofen-glucuronide [cytosol] | several | - | 488221.3.2272_58.peg | -
beta-glucuronidase reaction product export,3-hydroxy S-ibuprofen | 3-hydroxy S-ibuprofen [cytosol] => 3-hydroxy S-ibuprofen [extracellular space] | several | - | - | -
beta-glucuronidase reaction product export 3-methoxy-acetaminophen | 3-methoxy-acetaminophen [cytosol] => 3-methoxy-acetaminophen [extracellular space] | several | - | - | -
transport of D-Glucuronate 3-Hydroxy Carbamazepine Glucuronide | 3-Hydroxy Carbamazepine Glucuronide [extracellular space] => 3-Hydroxy Carbamazepine Glucuronide [cytosol] | several | - | 488221.3.2272_58.peg | -
beta-glucuronidase reaction product export 3-Hydroxycarbamazepine | 3-Hydroxycarbamazepine [cytosol] => 3-Hydroxycarbamazepine [extracellular space] | several | - | - | -
transport of D-Glucuronate 3-Hydroxydesloratadine Glucuronide | 3-Hydroxydesloratadine Glucuronide [extracellular space] => 3-Hydroxydesloratadine Glucuronide [cytosol] | several | - | 488221.3.2272_58.peg | -
beta-glucuronidase reaction product export 3-Hydroxydesloratadine | 3-Hydroxydesloratadine [cytosol] => 3-Hydroxydesloratadine [extracellular space] | several | - | - | -
transport of D-Glucuronate 3-Hydroxy N-Desethylamiodarone Glucuronide (3-Hydroxy_MDEA_Glc) (M15) | 3-Hydroxy N-Desethylamiodarone Glucuronide (3-Hydroxy_MDEA_Glc) (M15) [extracellular space] => 3-Hydroxy N-Desethylamiodarone Glucuronide (3-Hydroxy_MDEA_Glc) (M15) [cytosol] | several | - | 488221.3.2272_58.peg | -
beta-glucuronidase reaction product export 3-Hydroxy N-Desethylamiodarone (3-Hydroxy_MDEA) (M8) | 3-Hydroxy N-Desethylamiodarone (3-Hydroxy_MDEA) (M8) [cytosol] => 3-Hydroxy N-Desethylamiodarone (3-Hydroxy_MDEA) (M8) [extracellular space] | several | - | - | -
transport of D-Glucuronate 3-Hydroxymorphinan O-Glucuronide | 3-Hydroxymorphinan O-Glucuronide [extracellular space] => 3-Hydroxymorphinan O-Glucuronide [cytosol] | several | - | 488221.3.2272_58.peg | -
beta-glucuronidase reaction product export 3-Hydroxymorphinan | 3-Hydroxymorphinan [cytosol] => 3-Hydroxymorphinan [extracellular space] | several | - | - | -
4-aminobenzoic acid transport via proton symport | 4-Aminobenzoate [extracellular space] + H+ [extracellular space] => 4-Aminobenzoate [cytosol] + H+ [cytosol] | several | - | - | -
transport of D-Glucuronate 4-Dehydroxytempol 1-O-Glucuronide | 4-Dehydroxytempol 1-O-Glucuronide [extracellular space] => 4-Dehydroxytempol 1-O-Glucuronide [cytosol] | several | - | 488221.3.2272_58.peg | -
beta-glucuronidase reaction product export 4-Dehydroxytempol | 4-Dehydroxytempol [cytosol] => 4-Dehydroxytempol [extracellular space] | several | - | - | -
transport of D-Glucuronate 4-OH-midazolam-glucuronide | 4-OH-midazolam-glucuronide [extracellular space] => 4-OH-midazolam-glucuronide [cytosol] | several | - | 488221.3.2272_58.peg | -
beta-glucuronidase reaction product export 4-OH-midazolam | 4-OH-midazolam [cytosol] => 4-OH-midazolam [extracellular space] | several | - | - | -
transport of D-Glucuronate 4-Hydroxydiclofenac Glucuronide | 4-Hydroxydiclofenac Glucuronide [extracellular space] => 4-Hydroxydiclofenac Glucuronide [cytosol] | several | - | 488221.3.2272_58.peg | -
beta-glucuronidase reaction product export 4-Hydroxydiclofenac | 4-Hydroxydiclofenac [cytosol] => 4-Hydroxydiclofenac [extracellular space] | several | - | - | -
transport of D-Glucuronate 4-Hydroxybenzyl Ketoprofen Glucuronide | 4-Hydroxybenzyl Ketoprofen Glucuronide [extracellular space] => 4-Hydroxybenzyl Ketoprofen Glucuronide [cytosol] | several | - | 488221.3.2272_58.peg | -
beta-glucuronidase reaction product export 4-Hydroxybenzyl Ketoprofen | 4-Hydroxybenzyl Ketoprofen [cytosol] => 4-Hydroxybenzyl Ketoprofen [extracellular space] | several | - | - | -
transport of D-Glucuronate 4-Hydroxy Levamisole Glucuronide | 4-Hydroxy Levamisole Glucuronide [extracellular space] => 4-Hydroxy Levamisole Glucuronide [cytosol] | several | - | 488221.3.2272_58.peg | -
beta-glucuronidase reaction product export 4-Hydroxy Levamisole (M1) | 4-Hydroxy Levamisole (M1) [cytosol] => 4-Hydroxy Levamisole (M1) [extracellular space] | several | - | - | -
transport of D-Glucuronate 4-Hydroxymethamphetamine Glucuronide | 4-Hydroxymethamphetamine Glucuronide [extracellular space] => 4-Hydroxymethamphetamine Glucuronide [cytosol] | several | - | 488221.3.2272_58.peg | -
beta-glucuronidase reaction product export 4-Hydroxymethamphetamine | 4-Hydroxymethamphetamine [cytosol] => 4-Hydroxymethamphetamine [extracellular space] | several | - | - | -
transport of D-Glucuronate 4-Hydroxypropranolol Glucuronide | 4-Hydroxypropranolol Glucuronide [extracellular space] => 4-Hydroxypropranolol Glucuronide [cytosol] | several | - | 488221.3.2272_58.peg | -
beta-glucuronidase reaction product export 4-Hydroxypropanolol | 4-Hydroxypropanolol [cytosol] => 4-Hydroxypropanolol [extracellular space] | several | - | - | -
transport of D-Glucuronate 4-Hydroxy Triazolam Glucuronide | 4-Hydroxy Triazolam Glucuronide [extracellular space] => 4-Hydroxy Triazolam Glucuronide [cytosol] | several | - | 488221.3.2272_58.peg | -
beta-glucuronidase reaction product export 4-Hydroxytriazolam | 4-Hydroxytriazolam [cytosol] => 4-Hydroxytriazolam [extracellular space] | several | - | - | -
transport of D-Glucuronate 4-Hydroxyvoriconazole Glucuronide | 4-Hydroxyvoriconazole Glucuronide [extracellular space] => 4-Hydroxyvoriconazole Glucuronide [cytosol] | several | - | 488221.3.2272_58.peg | -
beta-glucuronidase reaction product export 4-Hydroxyvoriconazole | 4-Hydroxyvoriconazole [cytosol] => 4-Hydroxyvoriconazole [extracellular space] | several | - | - | -
transport of D-Glucuronate 5-hydroxy-fluvastatin-glucuronide | 5-hydroxy-fluvastatin-glucuronide [extracellular space] => 5-hydroxy-fluvastatin-glucuronide [cytosol] | several | - | 488221.3.2272_58.peg | -
beta-glucuronidase reaction product export 5-hydroxy-fluvastatin | 5-hydroxy-fluvastatin [cytosol] => 5-hydroxy-fluvastatin [extracellular space] | several | - | - | -
transport of D-Glucuronate 5-Hydroxy-Sulfapyridine-O-Glucuronide | 5-Hydroxy-Sulfapyridine-O-Glucuronide [extracellular space] => 5-Hydroxy-Sulfapyridine-O-Glucuronide [cytosol] | several | - | 488221.3.2272_58.peg | -
beta-glucuronidase reaction product export 5-Hydroxy-Sulfapyridine | 5-Hydroxy-Sulfapyridine [cytosol] => 5-Hydroxy-Sulfapyridine [extracellular space] | several | - | - | -
transport of D-Glucuronate 6-beta-OH-gliclazide-glucuronide | 6-beta-OH-gliclazide-glucuronide [extracellular space] => 6-beta-OH-gliclazide-glucuronide [cytosol] | several | - | 488221.3.2272_58.peg | -
beta-glucuronidase reaction product export 6-beta-OH-gliclazide | 6-beta-OH-gliclazide [cytosol] => 6-beta-OH-gliclazide [extracellular space] | several | - | - | -
transport of D-Glucuronate 6-hydroxy-fluvastatin-glucuronide | 6-hydroxy-fluvastatin-glucuronide [extracellular space] => 6-hydroxy-fluvastatin-glucuronide [cytosol] | several | - | 488221.3.2272_58.peg | -
beta-glucuronidase reaction product export 6-hydroxy-fluvastatin | 6-hydroxy-fluvastatin [cytosol] => 6-hydroxy-fluvastatin [extracellular space] | several | - | - | -
Transport of D-Glucuronate (in),7-beta-OH-gliclazide-glucuronide | 7-beta-OH-gliclazide-glucuronide [extracellular space] => 7-beta-OH-gliclazide-glucuronide [cytosol] | several | - | 488221.3.2272_58.peg | -
beta-glucuronidase reaction product export,7-beta-OH-gliclazide | 7-beta-OH-gliclazide [cytosol] => 7-beta-OH-gliclazide [extracellular space] | several | - | - | -
transport of D-Glucuronate 7-hydroxy-Efavirenz Glucuronide | 7-hydroxy-Efavirenz Glucuronide [extracellular space] => 7-hydroxy-Efavirenz Glucuronide [cytosol] | several | - | 488221.3.2272_58.peg | -
beta-glucuronidase reaction product export 7-hydroxy-Efavirenz | 7-hydroxy-Efavirenz [cytosol] => 7-hydroxy-Efavirenz [extracellular space] | several | - | - | -
transport of D-Glucuronate 8 14-Dihydroxyefavirenz Glucuronide | 8,14-Dihydroxyefavirenz Glucuronide [extracellular space] => 8,14-Dihydroxyefavirenz Glucuronide [cytosol] | several | - | 488221.3.2272_58.peg | -
beta-glucuronidase reaction product export 8 14-Dihydroxyefavirenz | 8,14-Dihydroxyefavirenz [cytosol] => 8,14-Dihydroxyefavirenz [extracellular space] | several | - | - | -
transport of D-Glucuronate 8-hydroxy-Efavirenz Glucuronide | 8-hydroxy-Efavirenz Glucuronide [extracellular space] => 8-hydroxy-Efavirenz Glucuronide [cytosol] | several | - | 488221.3.2272_58.peg | -
beta-glucuronidase reaction product export 8-hydroxy-Efavirenz | 8-hydroxy-Efavirenz [cytosol] => 8-hydroxy-Efavirenz [extracellular space] | several | - | - | -
Acetaldehyde Reversible Transport | Acetaldehyde [extracellular space] <=> Acetaldehyde [cytosol] | several | - | - | -
N-acetylglucosamine transport via proton symport irreversible | N-acetyl-D-glucosamine [extracellular space] + H+ [extracellular space] => N-acetyl-D-glucosamine [cytosol] + H+ [cytosol] | several | - | - | -
N-Acetyl-D-glucosamine transport via PEP:Pyr PTS | N-acetyl-D-glucosamine [extracellular space] + Phosphoenolpyruvate [cytosol] => N-acetyl-D-glucosamine 6-phosphate(2-) [cytosol] + Pyruvate [cytosol] | several | 2.7.1.69 | SP70585_RS06125 and unknown gene and SP70585_RS08550 and SP70585_RS08550 | -
transport of D-Glucuronate Acetaminophen glucuronide | Acetaminophen glucuronide [extracellular space] => Acetaminophen glucuronide [cytosol] | several | - | 488221.3.2272_58.peg | -
transport of D-Glucuronate Acetaminophen Glucuronide | Acetaminophen Glucuronide [extracellular space] => Acetaminophen Glucuronide [cytosol] | several | - | 488221.3.2272_58.peg | -
beta-glucuronidase reaction product export Acetaminophen | acetaminophen/ paracetamol [cytosol] => acetaminophen/ paracetamol [extracellular space] | several | - | - | -
N-acetylneuraminic acid uptake via ABC transporter | N-acetylneuraminate [extracellular space] + ATP [cytosol] + H2O [cytosol] => N-acetylneuraminate [cytosol] + ADP [cytosol] + H+ [cytosol] + phosphate [cytosol] | several | - | - | -
transport of D-Glucuronate Acetyl 4-Aminobenzoylglycine Glucuronide | Acetyl 4-Aminobenzoylglycine Glucuronide [extracellular space] => Acetyl 4-Aminobenzoylglycine Glucuronide [cytosol] | several | - | 488221.3.2272_58.peg | -
beta-glucuronidase reaction product export Acetyl 4-Aminobenzoylglycine | Acetyl 4-Aminobenzoylglycine [cytosol] => Acetyl 4-Aminobenzoylglycine [extracellular space] | several | - | - | -
acetate transporter | Acetate [extracellular space] <=> Acetate [cytosol] | several | - | - | -
adenine transport in via proton symport | Adenine [extracellular space] + H+ [extracellular space] => Adenine [cytosol] + H+ [cytosol] | several | - | - | -
L-alanyl-L-aspartate transport via ABC system | L-alanyl-L-aspartate [extracellular space] + ATP [cytosol] + H2O [cytosol] => ADP [cytosol] + L-alanyl-L-aspartate [cytosol] + H+ [cytosol] + phosphate [cytosol] | several | - | SP70585_RS09665 or SP70585_RS09675 or (SP70585_RS09670 or SP70585_RS12595) or (SP70585_RS04405 or SP70585_RS12095 or SP70585_RS09685 or SP70585_RS07755 or SP70585_RS02145) | -
L-alanyl-L-glutamine transport via ABC system | L-alanyl-L-glutamine [extracellular space] + ATP [cytosol] + H2O [cytosol] => ADP [cytosol] + L-alanyl-L-glutamine [cytosol] + H+ [cytosol] + phosphate [cytosol] | several | - | SP70585_RS09665 or SP70585_RS09675 or (SP70585_RS12595 or SP70585_RS09670) or (SP70585_RS04405 or SP70585_RS12095 or SP70585_RS02145 or SP70585_RS09685 or SP70585_RS07755) | -
L-alanyl-L-glutamate transport via ABC system | L-alanyl-L-glutamate [extracellular space] + ATP [cytosol] + H2O [cytosol] => ADP [cytosol] + L-alanyl-L-glutamate [cytosol] + H+ [cytosol] + phosphate [cytosol] | several | - | SP70585_RS09665 or SP70585_RS09675 or (SP70585_RS12595 or SP70585_RS09670) or (SP70585_RS04405 or SP70585_RS12095 or SP70585_RS09685 or SP70585_RS07755 or SP70585_RS02145) | -
L-alanylglycine transport via ABC system | L-alanylglycine [extracellular space] + ATP [cytosol] + H2O [cytosol] => ADP [cytosol] + L-alanylglycine [cytosol] + H+ [cytosol] + phosphate [cytosol] | several | - | SP70585_RS09665 or SP70585_RS09675 or (SP70585_RS12595 or SP70585_RS09670) or (SP70585_RS07755 or SP70585_RS09685 or SP70585_RS02145 or SP70585_RS04405 or SP70585_RS12095) | -
L-alanyl-L-histidine transport via ABC system | L-alanyl-L-histidine [extracellular space] + ATP [cytosol] + H2O [cytosol] => ADP [cytosol] + L-alanyl-L-histidine [cytosol] + H+ [cytosol] + phosphate [cytosol] | several | - | SP70585_RS09665 or SP70585_RS09675 or (SP70585_RS09670 or SP70585_RS12595) or (SP70585_RS02145 or SP70585_RS09685 or SP70585_RS07755 or SP70585_RS04405 or SP70585_RS12095) | -
L-alanyl-L-leucine transport via ABC system | L-alanyl-L-leucine [extracellular space] + ATP [cytosol] + H2O [cytosol] => ADP [cytosol] + L-alanyl-L-leucine [cytosol] + H+ [cytosol] + phosphate [cytosol] | several | - | SP70585_RS09665 or SP70585_RS09675 or (SP70585_RS12595 or SP70585_RS09670) or (SP70585_RS12095 or SP70585_RS04405 or SP70585_RS02145 or SP70585_RS09685 or SP70585_RS07755) | -
L-alanyl-L-threonine transport via ABC system | L-alanyl-L-threonine [extracellular space] + ATP [cytosol] + H2O [cytosol] => ADP [cytosol] + L-alanyl-L-threonine [cytosol] + H+ [cytosol] + phosphate [cytosol] | several | - | SP70585_RS09665 or SP70585_RS09675 or (SP70585_RS12595 or SP70585_RS09670) or (SP70585_RS04405 or SP70585_RS12095 or SP70585_RS02145 or SP70585_RS09685 or SP70585_RS07755) | -
L-Alanine Reversible Transport via Proton Symport | L-alanine [extracellular space] + H+ [extracellular space] <=> L-alanine [cytosol] + H+ [cytosol] | several | - | - | -
transport of D-Glucuronate 4-Hydroxyalprazolam Glucuronide | 4-Hydroxyalprazolam Glucuronide [extracellular space] => 4-Hydroxyalprazolam Glucuronide [cytosol] | several | - | 488221.3.2272_58.peg | -
beta-glucuronidase reaction product export 4-Hydroxyalprazolam | 4-Hydroxyalprazolam [cytosol] => 4-Hydroxyalprazolam [extracellular space] | several | - | - | -
transport of D-Glucuronate Alpha-Hydroxyalprazolam Glucuronide | Alpha-Hydroxyalprazolam Glucuronide [extracellular space] => Alpha-Hydroxyalprazolam Glucuronide [cytosol] | several | - | 488221.3.2272_58.peg | -
beta-glucuronidase reaction product export Alpha-Hydroxyalprazolam | Alpha-Hydroxyalprazolam [cytosol] => Alpha-Hydroxyalprazolam [extracellular space] | several | - | - | -
transport of D-Glucuronate Desmethylalfentanil Glucuronide (AM14 Glucuronide) | Desmethylalfentanil Glucuronide (AM14 Glucuronide) [extracellular space] => Desmethylalfentanil Glucuronide (AM14 Glucuronide) [cytosol] | several | - | 488221.3.2272_58.peg | -
beta-glucuronidase reaction product export Desmethylalfentanil (AM14) | Desmethylalfentanil (AM14) [cytosol] => Desmethylalfentanil (AM14) [extracellular space] | several | - | - | -
beta-glucuronidase reaction product export AM1c (cyclosporine) | AM1c (cyclosporine) [cytosol] => AM1c (cyclosporine) [extracellular space] | several | - | - | -
transport of D-Glucuronate AM1c-glucuronide (cyclosporine) | AM1c-glucuronide (cyclosporine) [extracellular space] => AM1c-glucuronide (cyclosporine) [cytosol] | several | - | 488221.3.2272_58.peg | -
transport of D-Glucuronate N-(4-Hydroxyphenyl)Propanamide Glucuronide (AM5 Glucuronide) | N-(4-Hydroxyphenyl)Propanamide Glucuronide (AM5 Glucuronide) [extracellular space] => N-(4-Hydroxyphenyl)Propanamide Glucuronide (AM5 Glucuronide) [cytosol] | several | - | 488221.3.2272_58.peg | -
beta-glucuronidase reaction product export N-(4-Hydroxyphenyl)Propanamide (AM5) | N-(4-Hydroxyphenyl)Propanamide (AM5) [cytosol] => N-(4-Hydroxyphenyl)Propanamide (AM5) [extracellular space] | several | - | - | -
transport of D-Glucuronate Desmethylnoralfentanil Glucuronide (AM6 Glucuronide) | Desmethylnoralfentanil Glucuronide (AM6 Glucuronide) [extracellular space] => Desmethylnoralfentanil Glucuronide (AM6 Glucuronide) [cytosol] | several | - | 488221.3.2272_58.peg | -
beta-glucuronidase reaction product export Desmethylnoralfentanil (AM6) | Desmethylnoralfentanil (AM6) [cytosol] => Desmethylnoralfentanil (AM6) [extracellular space] | several | - | - | -
transport of D-Glucuronate Carboxylamiodarone Glucuronide (M19) | Carboxylamiodarone Glucuronide (M19) [extracellular space] => Carboxylamiodarone Glucuronide (M19) [cytosol] | several | - | 488221.3.2272_58.peg | -
beta-glucuronidase reaction product export Carboxylamiodarone (M12) | Carboxylamiodarone (M12) [cytosol] => Carboxylamiodarone (M12) [extracellular space] | several | - | - | -
transport of D-Glucuronate Amiodarone Glucuronide (M16) | Amiodarone Glucuronide (M16) [extracellular space] => Amiodarone Glucuronide (M16) [cytosol] | several | - | 488221.3.2272_58.peg | -
beta-glucuronidase reaction product export Amiodarone | Amiodarone [cytosol] => Amiodarone [extracellular space] | several | - | - | -
transport of D-Glucuronate Amantadine M6 Glucuronide | Amantadine M6 Glucuronide [extracellular space] => Amantadine M6 Glucuronide [cytosol] | several | - | 488221.3.2272_58.peg | -
beta-glucuronidase reaction product export Oxidation Product Of M3 M6 | Oxidation Product Of M3 M6 [cytosol] => Oxidation Product Of M3 M6 [extracellular space] | several | - | - | -
transport of D-Glucuronate 4-Aminobenzoylglycine Glucuronide | 4-Aminobenzoylglycine Glucuronide [extracellular space] => 4-Aminobenzoylglycine Glucuronide [cytosol] | several | - | 488221.3.2272_58.peg | -
beta-glucuronidase reaction product export 4-Aminobenzoylglycine | 4-Aminobenzoylglycine [cytosol] => 4-Aminobenzoylglycine [extracellular space] | several | - | - | -
arbutin transport via PEP:Pyr PTS | Arbutin [extracellular space] + Phosphoenolpyruvate [cytosol] => Arbutin 6-phosphate [cytosol] + Pyruvate [cytosol] | several | - | SP70585_RS03155 and unknown gene and SP70585_RS06125 and SP70585_RS03155 and SP70585_RS03155 | -
L-arabinose transport via ABC system | L-arabinose [extracellular space] + ATP [cytosol] + H2O [cytosol] => ADP [cytosol] + L-arabinose [cytosol] + H+ [cytosol] + phosphate [cytosol] | several | 3.6.3.17 | ((SP70585_RS11365 or SP70585_RS09705 or SP70585_RS09175) and (SP70585_RS09180 or SP70585_RS09710 or SP70585_RS00735) and (SP70585_RS09185 or SP70585_RS09715)) or SP70585_RS08025 | -
L-arginine transport via ABC system | L-arginine [extracellular space] + ATP [cytosol] + H2O [cytosol] => ADP [cytosol] + L-arginine [cytosol] + H+ [cytosol] + phosphate [cytosol] | several | 3.6.3.21 | 488221.3.534_30.peg or 488221.3.889_30.peg | -
Y+Lat2 Utilized Transport | L-arginine [extracellular space] + Ornithine [cytosol] <=> L-arginine [cytosol] + Ornithine [extracellular space] | several | - | 488221.3.2308.peg | -
L arginine transport in via proton symport | L-arginine [extracellular space] + H+ [extracellular space] => L-arginine [cytosol] + H+ [cytosol] | several | - | - | -
L-asparagine reversible transport via proton symport | L-asparagine [extracellular space] + H+ [extracellular space] <=> L-asparagine [cytosol] + H+ [cytosol] | several | - | - | -
L-aspartate reversible transport via proton symport | L-aspartate [extracellular space] + H+ [extracellular space] <=> L-aspartate [cytosol] + H+ [cytosol] | several | - | - | -
beta-glucuronidase reaction product export atorvastatin-acid | atorvastatin-acid [cytosol] => atorvastatin-acid [extracellular space] | several | - | - | -
transport of D-Glucuronate atorvastatin-acyl-glucuronide / G2 | atorvastatin-acyl-glucuronide / G2 [extracellular space] => atorvastatin-acyl-glucuronide / G2 [cytosol] | several | - | 488221.3.2272_58.peg | -
transport of D-Glucuronate atorvastatin-ether-glucuronide -G1 | atorvastatin-ether-glucuronide -G1 [extracellular space] => atorvastatin-ether-glucuronide -G1 [cytosol] | several | - | 488221.3.2272_58.peg | -
transport of D-Glucuronate atorvastatin-lactone-ether-glucuronide / G3 | atorvastatin-lactone-ether-glucuronide / G3 [extracellular space] => atorvastatin-lactone-ether-glucuronide / G3 [cytosol] | several | - | 488221.3.2272_58.peg | -
beta-glucuronidase reaction product export atorvastatin-lactone | atorvastatin-lactone [cytosol] => atorvastatin-lactone [extracellular space] | several | - | - | -
transport of D-Glucuronate Bis-(P-Hydroxy-Phenyl)-Pyridyl-2-Methane Glucuronide | Bis-(P-Hydroxy-Phenyl)-Pyridyl-2-Methane Glucuronide [extracellular space] => Bis-(P-Hydroxy-Phenyl)-Pyridyl-2-Methane Glucuronide [cytosol] | several | - | 488221.3.2272_58.peg | -
beta-glucuronidase reaction product export (Bis-(P-Hydroxyphenyl)-Pyridyl-2-Methane | (Bis-(P-Hydroxyphenyl)-Pyridyl-2-Methane [cytosol] => (Bis-(P-Hydroxyphenyl)-Pyridyl-2-Methane [extracellular space] | several | - | - | -
beta-glucuronidase reaction product export BILR 355 | BILR 355 [cytosol] => BILR 355 [extracellular space] | several | - | - | -
transport of D-Glucuronate BILR M10 | BILR M10 [extracellular space] => BILR M10 [cytosol] | several | - | 488221.3.2272_58.peg | -
transport of D-Glucuronate BILR M12 | BILR M12 [extracellular space] => BILR M12 [cytosol] | several | - | 488221.3.2272_58.peg | -
beta-glucuronidase reaction product export BILR M14 | BILR M14 [cytosol] => BILR M14 [extracellular space] | several | - | - | -
transport of D-Glucuronate BILR M15 | BILR M15 [extracellular space] => BILR M15 [cytosol] | several | - | 488221.3.2272_58.peg | -
transport of D-Glucuronate BILR M16 | BILR M16 [extracellular space] => BILR M16 [cytosol] | several | - | 488221.3.2272_58.peg | -
beta-glucuronidase reaction product export BILR M7 | BILR M7 [cytosol] => BILR M7 [extracellular space] | several | - | - | -
transport of D-Glucuronate Bosentan Glucuronide | Bosentan Glucuronide [extracellular space] => Bosentan Glucuronide [cytosol] | several | - | 488221.3.2272_58.peg | -
beta-glucuronidase reaction product export Bosentan | Bosentan [cytosol] => Bosentan [extracellular space] | several | - | - | -
transport of D-Glucuronate Benzoic acid glucuronide | Benzoic Acid Glucuronide [extracellular space] => Benzoic Acid Glucuronide [cytosol] | several | - | 488221.3.2272_58.peg | -
beta-glucuronidase reaction product export Benzoate | benzoate [cytosol] => benzoate [extracellular space] | several | - | - | -
Transport of D-Glucuronate (in),S-carboxy ibuprofen glucuronide | S-carboxy ibuprofen glucuronide [extracellular space] => S-carboxy ibuprofen glucuronide [cytosol] | several | - | 488221.3.2272_58.peg | -
beta-glucuronidase reaction product export,S-carboxy ibuprofen | S-carboxy ibuprofen [cytosol] => S-carboxy ibuprofen [extracellular space] | several | - | - | -
Calcium transport via proton antiport, irreversible | calcium(2+) [extracellular space] + H+ [cytosol] => calcium(2+) [cytosol] + H+ [extracellular space] | several | - | - | -
transport of D-Glucuronate Carbamazepine Glucuronide | Carbamazepine Glucuronide [extracellular space] => Carbamazepine Glucuronide [cytosol] | several | - | 488221.3.2272_58.peg | -
beta-glucuronidase reaction product export Carbamazepine | Carbamazepine [cytosol] => Carbamazepine [extracellular space] | several | - | - | -
cadmium transport out via ABC system | ATP [cytosol] + Cadmium [cytosol] + H2O [cytosol] => ADP [cytosol] + Cadmium [extracellular space] + H+ [cytosol] + phosphate [cytosol] | several | 3.6.3.3, 3.6.3.46 | SP70585_RS03820 or SP70585_RS10955 | -
cadmium transport out via antiport, reversible | Cadmium [cytosol] + H+ [extracellular space] + potassium [extracellular space] <=> Cadmium [extracellular space] + H+ [cytosol] + potassium [cytosol] | several | - | SP70585_RS09500 | -
potassium transport via uniport reversible (facilitated diffusion) | potassium [extracellular space] <=> potassium [cytosol] | several | - | - | -
potassium proton antiporter irreversible | H+ [extracellular space] + potassium [cytosol] => H+ [cytosol] + potassium [extracellular space] | several | - | (SP70585_RS02660 or SP70585_RS00685) or (SP70585_RS02665 or SP70585_RS00690) | -
Zinc transport out via antiport | H+ [extracellular space] + potassium [extracellular space] + Zinc [cytosol] <=> H+ [cytosol] + potassium [cytosol] + Zinc [extracellular space] | several | - | SP70585_RS09500 | -
zinc transport via ABC system | ATP [cytosol] + H2O [cytosol] + Zinc [extracellular space] => ADP [cytosol] + H+ [cytosol] + phosphate [cytosol] + Zinc [cytosol] | several | 3.6.3.5 | SP70585_RS11400 and SP70585_RS11395 and unknown gene | -
transport of D-Glucuronate CD6168 Glucuronide | CD6168 Glucuronide [extracellular space] => CD6168 Glucuronide [cytosol] | several | - | 488221.3.2272_58.peg | -
beta-glucuronidase reaction product export CD6168 | CD6168 [cytosol] => CD6168 [extracellular space] | several | - | - | -
cellobiose transport via PEPPyr PTS | cellobiose [extracellular space] + Phosphoenolpyruvate [cytosol] => 6-Phospho-beta-D-glucosyl-(1,4)-D-glucose [cytosol] + Pyruvate [cytosol] | several | - | ((SP70585_RS10490 or SP70585_RS01525 or SP70585_RS09255 or SP70585_RS01825) and (SP70585_RS10480 or SP70585_RS09270 or SP70585_RS01835 or SP70585_RS09250 or SP70585_RS02635 or SP70585_RS01535)) or (SP70585_RS09260 or SP70585_RS01530 or SP70585_RS10485 or SP70585_RS01815) | -
L-cysteinylglycine transport via ABC system | ATP [cytosol] + L-cysteinylglycine [extracellular space] + H2O [cytosol] => ADP [cytosol] + L-cysteinylglycine [cytosol] + H+ [cytosol] + phosphate [cytosol] | several | - | SP70585_RS09665 or SP70585_RS09675 or (SP70585_RS09670 or SP70585_RS12595) or (SP70585_RS09685 or SP70585_RS07755 or SP70585_RS02145 or SP70585_RS04405 or SP70585_RS12095) | -
transport of D-Glucuronate Chloramphenicol 3-Glucuronide | Chloramphenicol 3-Glucuronide [extracellular space] => Chloramphenicol 3-Glucuronide [cytosol] | several | - | 488221.3.2272_58.peg | -
transport of D-Glucuronate Carboxycelecoxib Glucuronide | Carboxycelecoxib Glucuronide [extracellular space] => Carboxycelecoxib Glucuronide [cytosol] | several | - | 488221.3.2272_58.peg | -
beta-glucuronidase reaction product export Carboxycelecoxib | Carboxycelecoxib [cytosol] => Carboxycelecoxib [extracellular space] | several | - | - | -
transport of D-Glucuronate Celecoxib Glucuronide | Celecoxib Glucuronide [extracellular space] => Celecoxib Glucuronide [cytosol] | several | - | 488221.3.2272_58.peg | -
beta-glucuronidase reaction product export Celecoxib | Celecoxib [cytosol] => Celecoxib [extracellular space] | several | - | - | -
beta-glucuronidase reaction product export Clopidogrel Carboxylic Acid | Clopidogrel Carboxylic Acid [cytosol] => Clopidogrel Carboxylic Acid [extracellular space] | several | - | - | -
transport of D-Glucuronate Clopidogrel Acyl-Beta-D-Glucuronide | Clopidogrel Acyl-Beta-D-Glucuronide [extracellular space] => Clopidogrel Acyl-Beta-D-Glucuronide [cytosol] | several | - | 488221.3.2272_58.peg | -
CO2 Transporter via Diffusion | CO2 [extracellular space] <=> CO2 [cytosol] | several | - | - | -
cobalt transport in/out via permease (no H+) | Co2+ [cytosol] <=> Co2+ [extracellular space] | several | - | SP70585_RS01215 or SP70585_RS08890 | -
beta-glucuronidase reaction product export cerivastatin-M1 | cerivastatin-M1 [cytosol] => cerivastatin-M1 [extracellular space] | several | - | - | -
beta-glucuronidase reaction product export cerivastatin-M23 | cerivastatin-M23 [cytosol] => cerivastatin-M23 [extracellular space] | several | - | - | -
transport of D-Glucuronate cerivastatin-M1-glucuronide | cerivastatin-M1-glucuronide [extracellular space] => cerivastatin-M1-glucuronide [cytosol] | several | - | 488221.3.2272_58.peg | -
transport of D-Glucuronate cerivastatin-M23-glucuronide | cerivastatin-M23-glucuronide [extracellular space] => cerivastatin-M23-glucuronide [cytosol] | several | - | 488221.3.2272_58.peg | -
L-cysteine transport via ABC system | ATP [cytosol] + L-cysteine [extracellular space] + H2O [cytosol] => ADP [cytosol] + L-cysteine [cytosol] + H+ [cytosol] + phosphate [cytosol] | several | 3.6.3.21 | 488221.3.1552_20.peg or 488221.3.219_19.peg or 488221.3.696_19.peg | -
transport of D-Glucuronate Deaminated Amiodarone Glucuronide (M14) | Deaminated Amiodarone Glucuronide (M14) [extracellular space] => Deaminated Amiodarone Glucuronide (M14) [cytosol] | several | - | 488221.3.2272_58.peg | -
beta-glucuronidase reaction product export Deaminated Amiodarone (M5) | Deaminated Amiodarone (M5) [cytosol] => Deaminated Amiodarone (M5) [extracellular space] | several | - | - | -
M-diaminopimelic acid ABC transport | meso-2,6-Diaminoheptanedioate [extracellular space] + ATP [cytosol] + H2O [cytosol] => meso-2,6-Diaminoheptanedioate [cytosol] + ADP [cytosol] + H+ [cytosol] + phosphate [cytosol] | several | - | - | -

Subsystem: Transport, extracellular